Cellular respiration > oxidative phosphorylation > cytochrome c oxidase complex > core components > component COX3
Setaria italica, MapMan bin assignment (PLAZA 5.0)

Identifier: 2.4.5.1.3
Parent bin: Cellular respiration > oxidative phosphorylation > cytochrome c oxidase complex > core components

Genes assigned to this bin (1):
- Seita.J007000
